D-ribose degradation in Nostoc minutum NIES-26

Class: Carbohydrate metabolism. Proteins placed by automatic annotation (unreviewed entries).

Sub-pathway: D-ribose 5-phosphate from beta-D-ribopyranose
Step 2 of 2: ribokinase (EC 2.7.1.15). Genes: rbsK (A6770_11185, A0A367RSY8)
  D-ribose + ATP = D-ribose 5-phosphate + ADP + H(+) [RHEA:13697]
